Organism: Parasteatoda tepidariorum. Proteins placed by automatic annotation (unreviewed entries).

Other members. Genes: A0A2L2YG43

Pathway: isopentenyl diphosphate biosynthesis via mevalonate pathway (isoprenoid biosynthesis) in Parasteatoda tepidariorum.
